CTP biosynthesis via de novo pathway in Nesterenkonia natronophila

Class: Pyrimidine metabolism. Proteins placed by automatic annotation (unreviewed entries).

Sub-pathway: UDP from UMP (UMPK route)
Step 1 of 1: UMP kinase (EC 2.7.4.22). Genes: pyrH (D3250_07230, A0A3A4F9M1)
  UMP + ATP = UDP + ADP [RHEA:24400]

Sub-pathway: CTP from UDP
Step 2 of 2: CTP synthase (glutamine hydrolyzing) (EC 6.3.4.2). Genes: pyrG (D3250_11635, A0A3A4F0P4)
  UTP + L-glutamine + ATP + H2O = CTP + L-glutamate + ADP + phosphate + 2 H(+) [RHEA:26426]
  UTP + NH4(+) + ATP = CTP + ADP + phosphate + 2 H(+) [RHEA:16597]
  L-glutamine + H2O = L-glutamate + NH4(+) [RHEA:15889]
